Mismatch repair - Marinibacterium sp. SX1
KEGG pathway masx03430
Organism: Marinibacterium sp. SX1 (Prokaryotes > Bacteria > Alphaproteobacteria > Marinibacterium)
The steps and any description are KEGG's general ones. This genome's genes are matched to them by orthology.
Only part of this genome's gene assignments is listed here.
Class: Genetic Information Processing > Replication and repair

Genes
- dnaE (ACK3BB_08785): DNA polymerase III subunit alpha [K02337; EC 2.7.7.7]
- dnaN (ACK3BB_02365): DNA polymerase III subunit beta [K02338; EC 2.7.7.7]
